Chorismate biosynthesis in Neisseria canis

Class: Metabolic intermediate biosynthesis. Proteins placed by automatic annotation (unreviewed entries).

Sub-pathway: chorismate from D-erythrose 4-phosphate and phosphoenolpyruvate
Step 1 of 7: 3-deoxy-7-phosphoheptulonate synthase (EC 2.5.1.54). Genes: aroG (NCTC10296_00522, A0A448D668)
  D-erythrose 4-phosphate + phosphoenolpyruvate + H2O = 7-phospho-2-dehydro-3-deoxy-D-arabino-heptonate + phosphate [RHEA:14717]
Step 2 of 7: 3-dehydroquinate synthase (EC 4.2.3.4). Genes: aroB (NCTC10296_00078, A0A1X3CWG4)
  7-phospho-2-dehydro-3-deoxy-D-arabino-heptonate = 3-dehydroquinate + phosphate [RHEA:21968]
Step 3 of 7: 3-dehydroquinate dehydratase (EC 4.2.1.10). Genes: aroQ (NCTC10296_01348, A0A1X3CYK1)
  3-dehydroquinate = 3-dehydroshikimate + H2O [RHEA:21096]
Step 4 of 7: shikimate dehydrogenase (NADP(+)) (EC 1.1.1.25). Genes: aroE (NCTC10296_00357, A0A1X3D0V7)
  shikimate + NADP(+) = 3-dehydroshikimate + NADPH + H(+) [RHEA:17737]
Step 5 of 7: shikimate kinase (EC 2.7.1.71). Genes: aroK (NCTC10296_00079, A0A448D4W7)
  shikimate + ATP = 3-phosphoshikimate + ADP + H(+) [RHEA:13121]
Step 6 of 7: 3-phosphoshikimate 1-carboxyvinyltransferase (EC 2.5.1.19). Genes: aroA (NCTC10296_01722, A0A1X3CW92)
  3-phosphoshikimate + phosphoenolpyruvate = 5-O-(1-carboxyvinyl)-3-phosphoshikimate + phosphate [RHEA:21256]
Step 7 of 7: chorismate synthase (EC 4.2.3.5). Genes: aroC (NCTC10296_01837, A0A1X3D0F5)
  5-O-(1-carboxyvinyl)-3-phosphoshikimate = chorismate + phosphate [RHEA:21020]
